Pantothenate and CoA biosynthesis in unclassified Christensenellaceae-Catabacteriaceae (metagenomic species pangenome msp_0354)
Subsystem of Gut microbiome atlas model msp_0354, a genome-scale metabolic model of unclassified Christensenellaceae-Catabacteriaceae (metagenomic species pangenome msp_0354). It holds 8 reactions.
The model file names no subsystems; reactions are grouped by the subsystem or pathway that their identifiers have in BiGG, VMH, KEGG or MetaCyc, so a group may be only a fragment of its pathway.

- NADPH + H+ + 2-Dehydropantoate → NADP + Pantoate in the cytosol. (R)-Pantoate:NADP+ 2-oxidoreductase (EC 1.1.1.169), no gene assigned.
- CoA + apo-ACP → Adenosine 3-5-bisphosphate + ACP in the cytosol. CoA:apo-[acyl-carrier-protein] pantetheinephosphotransferase (EC 2.7.8.7), no gene assigned.
- ATP + PAN → ADP + 4-phosphopantothenate in the cytosol. ATP:pantothenate 4'-phosphotransferase (EC 2.7.1.33), no gene assigned.
- CTP + L-Cysteine + 4-phosphopantothenate → PPi + CMP + (R)-4'-Phosphopantothenoyl-L-cysteine in the cytosol. phosphopantothenate-cysteine ligase (EC 6.3.2.5), no gene assigned.
- H+ + (R)-4'-Phosphopantothenoyl-L-cysteine → CO2 + Phosphopantetheine in the cytosol. N-[(R)-4'-Phosphopantothenoyl]-L-cysteine carboxy-lyase (EC 4.1.1.36), no gene assigned.
- ATP + Phosphopantetheine ⇌ PPi + Dephospho-CoA in the cytosol. ATP:pantetheine-4'-phosphate adenylyltransferase (EC 2.7.7.3), no gene assigned.
- ATP + Dephospho-CoA → ADP + CoA in the cytosol. ATP:dephospho-CoA 3'-phosphotransferase (EC 2.7.1.24), no gene assigned.
- H2O + Dephospho-CoA → AMP + Phosphopantetheine in the cytosol. Dephospho-CoA nucleotidohydrolase (EC 3.6.1.9), no gene assigned.